A KEGG organism pathway
Organism: Brasilonema sennae (Prokaryotes > Bacteria > Cyanobacteriota > Brasilonema)
Genes are placed on KEGG's reference pathway by orthology. The organism may not use every step.
Only part of this genome's gene assignments is listed here.

## Reactions
  N-Acylsphingosine => Glucosylceramide. UDP-glucose + N-Acylsphingosine <=> UDP + Glucosylceramide (R01497, EC 2.4.1.80). Catalysed by ceramide glucosyltransferase: DP114_27215.

The pathway described above: Sphingolipid metabolism - Brasilonema sennae
KEGG pathway bsen00600
Class: Metabolism > Lipid metabolism
